Thiamine diphosphate biosynthesis in Tanticharoenia sakaeratensis NBRC 103193

Class: Cofactor biosynthesis. Proteins placed by automatic annotation (unreviewed entries).

Sub-pathway: 4-methyl-5-(2-phosphoethyl)-thiazole from 5-(2-hydroxyethyl)-4-methylthiazole
Step 1 of 1: hydroxyethylthiazole kinase (EC 2.7.1.50). Genes: thiM (Tasa_015_003, A0A0D6MK15)
  5-(2-hydroxyethyl)-4-methylthiazole + ATP = 4-methyl-5-(2-phosphooxyethyl)-thiazole + ADP + H(+) [RHEA:24212]

Sub-pathway: thiamine diphosphate from thiamine phosphate
Step 1 of 1: thiamine-phosphate kinase (EC 2.7.4.16). Genes: thiL (Tasa_009_221, A0A0D6MIW7)
  thiamine phosphate + ATP = thiamine diphosphate + ADP [RHEA:15913]

Not placed at a step:
Member: phosphomethylpyrimidine synthase (EC 4.1.99.17). Genes: thiC (Tasa_016_035, A0A0D6MKX4)
  5-amino-1-(5-phospho-beta-D-ribosyl)imidazole + S-adenosyl-L-methionine = 4-amino-2-methyl-5-(phosphooxymethyl)pyrimidine + CO + 5'-deoxyadenosine + formate + L-methionine + 3 H(+) [RHEA:24840]
Member: thiazole synthase (EC 2.8.1.10). Genes: Tasa_034_014 (A0A0D6MNF1)
  [ThiS sulfur-carrier protein]-C-terminal-Gly-aminoethanethioate + 2-iminoacetate + 1-deoxy-D-xylulose 5-phosphate = [ThiS sulfur-carrier protein]-C-terminal Gly-Gly + 2-[(2R,5Z)-2-carboxy-4-methylthiazol-5(2H)-ylidene]ethyl phosphate + 2 H2O + H(+) [RHEA:26297]
Other members. Genes: Tasa_017_005 (A0A0D6MKF6)
